Intra-Golgi and retrograde Golgi-to-ER traffic

Organism: Drosophila melanogaster
Source: Reactome R-DME-6811442

Inferred computationally, by protein orthology, from the curated human pathway; names of forms and residue numbers follow that pathway's proteins.

References, PMID: 24068461, 11756463, 21436057, 21421921, 19575639, 12121415, 25343031, 22013193, 16157178, 23839779, 25233431

Part of: Membrane Trafficking
Contains the pathways:
- Golgi-to-ER retrograde transport
- Retrograde transport at the Trans-Golgi-Network
- Intra-Golgi traffic

Participating genes (sub-pathways included) (115): Agpat3, Agpat4, Alp1, Alp10, Alp11, Alp12, Alp13, Alp2, Alp4, Alp5, Alp6, Alp7, Alp8, Alp9, Arf1, Arf4, ArfGAP1, ArfGAP3, Arfip, Arfrp1, Arl1, Arp1, Arp10, BicD, CG1116, CG5934, CHOp24, Cog1, Cog2, Cog3, Cog4, Cog6, Cog7, Cog8, DCTN2-p50, DCTN3-p24, DCTN4-p62, DCTN5-p25, DCTN6-p27, Dhc64C, Dlic, Dred, GCC185, GCC88, Gmap, Golgin245, Golgin97, Gos28, KdelR, Lerp, Lis-1, Membrin, Nsf2, Paf-AHalpha, Pgant2, Pgant5, RN-tre, Rab1, Rab18, Rab19, Rab3-GAP, Rab30, Rab39, Rab3GAP1, Rab6, Rab9, RabX5, RabX6, Rich, Rint1, Sdic1, Sdic2, Sdic3, Sdic4, SdicC, Sec20, Snap29, Surf4, Syb, Sys1, Syx16, Syx18, Syx5, Syx6, Tmf, Use1, Vps45, Vps51, Vps52, Vps53, Vti1a, Ykt6, Zw10, alphaCOP, alphaSnap, bai, beta'COP, betaCOP, ctp, deltaCOP, eca, epsilonCOP, fws, gammaCOP, gammaSnap1, garz, iPLA2-VIA, p24-1, p24-2, phu, rgn, scat, step, sw, zetaCOP